Fatty acid biosynthesis - Anaerocellum diazotrophicum
KEGG pathway cdia00061
Organism: Anaerocellum diazotrophicum (Prokaryotes > Bacteria > other Bacillota > Caldicellulosiruptor)
The steps and any description are KEGG's general ones. This genome's genes are matched to them by orthology.
Only part of this genome's gene assignments is listed here.
Class: Metabolism > Lipid metabolism

Fatty acid biosynthesis, initiation (module M00082, partly present)
(1) Acetyl-CoA <=> Malonyl-CoA. Reaction R00742.
(2) Malonyl-CoA => Malonyl-[acyl-carrier protein]. Malonyl-CoA + Acyl-carrier protein <=> CoA + Malonyl-[acyl-carrier protein] (R01626, EC 2.3.1.39). Catalysed by [acyl-carrier-protein] S-malonyltransferase: fabD (CaldiYA01_13500).
(3) From the substrate of step 1: Acetyl-CoA => Acetyl-[acyl-carrier protein]. Reaction R01624.
(4) Acetyl-[acyl-carrier protein] + Malonyl-[acyl-carrier protein] => Acetoacetyl-[acp]. Acetyl-[acyl-carrier protein] + Malonyl-[acyl-carrier protein] <=> Acetoacetyl-[acp] + CO2 + Acyl-carrier protein (R04355, EC 2.3.1.179). Catalysed by 3-oxoacyl-[acyl-carrier-protein] synthase II: fabF (CaldiYA01_13470).
Alternative to steps 3-4: Acetyl-CoA + Malonyl-[acyl-carrier protein] => Acetoacetyl-[acp]. Acetyl-CoA + Malonyl-[acyl-carrier protein] <=> Acetoacetyl-[acp] + CoA + CO2 (R10707, EC 2.3.1.180). Catalysed by 3-oxoacyl-[acyl-carrier-protein] synthase III: fabH (CaldiYA01_13510).

Further reactions
Acetoacetyl-[acp] <=> (3R)-3-Hydroxybutanoyl-[acyl-carrier protein]. (3R)-3-Hydroxybutanoyl-[acyl-carrier protein] + NADP+ <=> Acetoacetyl-[acp] + NADPH + H+ (R04533, EC 1.1.1.100). Catalysed by 3-oxoacyl-[acyl-carrier protein] reductase: fabG (CaldiYA01_13490).
(3R)-3-Hydroxybutanoyl-[acyl-carrier protein] <=> But-2-enoyl-[acyl-carrier protein]. (3R)-3-Hydroxybutanoyl-[acyl-carrier protein] <=> But-2-enoyl-[acyl-carrier protein] + H2O (R04428, EC 4.2.1.59). Catalysed by 3-hydroxyacyl-[acyl-carrier-protein] dehydratase: fabZ (CaldiYA01_05490).
Butyryl-[acp] + Malonyl-[acyl-carrier protein] => 3-Oxohexanoyl-[acp]. Butyryl-[acp] + Malonyl-[acyl-carrier protein] <=> 3-Oxohexanoyl-[acp] + CO2 + Acyl-carrier protein (R04952, EC 2.3.1.179). Catalysed by 3-oxoacyl-[acyl-carrier-protein] synthase II: fabF.
3-Oxohexanoyl-[acp] <=> (3R)-3-Hydroxyhexanoyl-[acyl-carrier protein]. (3R)-3-Hydroxyhexanoyl-[acyl-carrier protein] + NADP+ <=> 3-Oxohexanoyl-[acp] + NADPH + H+ (R04953, EC 1.1.1.100). Catalysed by 3-oxoacyl-[acyl-carrier protein] reductase: fabG.
(3R)-3-Hydroxyhexanoyl-[acyl-carrier protein] <=> trans-Hex-2-enoyl-[acp]. (3R)-3-Hydroxyhexanoyl-[acyl-carrier protein] <=> trans-Hex-2-enoyl-[acp] + H2O (R04954, EC 4.2.1.59). Catalysed by 3-hydroxyacyl-[acyl-carrier-protein] dehydratase: fabZ.
Hexanoyl-[acp] + Malonyl-[acyl-carrier protein] => 3-Oxooctanoyl-[acp]. Hexanoyl-[acp] + Malonyl-[acyl-carrier protein] <=> 3-Oxooctanoyl-[acp] + CO2 + Acyl-carrier protein (R04957, EC 2.3.1.179). Catalysed by 3-oxoacyl-[acyl-carrier-protein] synthase II: fabF.
3-Oxooctanoyl-[acp] <=> (3R)-3-Hydroxyoctanoyl-[acyl-carrier protein]. (3R)-3-Hydroxyoctanoyl-[acyl-carrier protein] + NADP+ <=> 3-Oxooctanoyl-[acp] + NADPH + H+ (R04536, EC 1.1.1.100). Catalysed by 3-oxoacyl-[acyl-carrier protein] reductase: fabG.
(3R)-3-Hydroxyoctanoyl-[acyl-carrier protein] <=> trans-Oct-2-enoyl-[acp]. (3R)-3-Hydroxyoctanoyl-[acyl-carrier protein] <=> trans-Oct-2-enoyl-[acp] + H2O (R04537, EC 4.2.1.59). Catalysed by 3-hydroxyacyl-[acyl-carrier-protein] dehydratase: fabZ.
Octanoyl-[acp] + Malonyl-[acyl-carrier protein] => 3-Oxodecanoyl-[acp]. Octanoyl-[acp] + Malonyl-[acyl-carrier protein] <=> 3-Oxodecanoyl-[acp] + CO2 + Acyl-carrier protein (R04960, EC 2.3.1.179). Catalysed by 3-oxoacyl-[acyl-carrier-protein] synthase II: fabF.
3-Oxodecanoyl-[acp] <=> (3R)-3-Hydroxydecanoyl-[acyl-carrier protein]. (3R)-3-Hydroxydecanoyl-[acyl-carrier protein] + NADP+ <=> 3-Oxodecanoyl-[acp] + NADPH (R04534, EC 1.1.1.100). Catalysed by 3-oxoacyl-[acyl-carrier protein] reductase: fabG.
(3R)-3-Hydroxydecanoyl-[acyl-carrier protein] <=> trans-Dec-2-enoyl-[acp]. (3R)-3-Hydroxydecanoyl-[acyl-carrier protein] <=> trans-Dec-2-enoyl-[acp] + H2O (R04535, EC 4.2.1.59). Catalysed by 3-hydroxyacyl-[acyl-carrier-protein] dehydratase: fabZ.
Decanoyl-[acp] + Malonyl-[acyl-carrier protein] => 3-Oxododecanoyl-[acp]. Decanoyl-[acp] + Malonyl-[acyl-carrier protein] <=> 3-Oxododecanoyl-[acp] + CO2 + Acyl-carrier protein (R04963, EC 2.3.1.179). Catalysed by 3-oxoacyl-[acyl-carrier-protein] synthase II: fabF.
3-Oxododecanoyl-[acp] <=> (3R)-3-Hydroxydodecanoyl-[acyl-carrier protein]. (3R)-3-Hydroxydodecanoyl-[acyl-carrier protein] + NADP+ <=> 3-Oxododecanoyl-[acp] + NADPH + H+ (R04964, EC 1.1.1.100). Catalysed by 3-oxoacyl-[acyl-carrier protein] reductase: fabG.
(3R)-3-Hydroxydodecanoyl-[acyl-carrier protein] <=> trans-Dodec-2-enoyl-[acp]. (3R)-3-Hydroxydodecanoyl-[acyl-carrier protein] <=> trans-Dodec-2-enoyl-[acp] + H2O (R04965, EC 4.2.1.59). Catalysed by 3-hydroxyacyl-[acyl-carrier-protein] dehydratase: fabZ.
Dodecanoyl-[acyl-carrier protein] + Malonyl-[acyl-carrier protein] => 3-Oxotetradecanoyl-[acp]. Dodecanoyl-[acyl-carrier protein] + Malonyl-[acyl-carrier protein] <=> 3-Oxotetradecanoyl-[acp] + CO2 + Acyl-carrier protein (R04726, EC 2.3.1.179). Catalysed by 3-oxoacyl-[acyl-carrier-protein] synthase II: fabF.
3-Oxotetradecanoyl-[acp] <=> (3R)-3-Hydroxytetradecanoyl-[acyl-carrier protein]. (3R)-3-Hydroxytetradecanoyl-[acyl-carrier protein] + NADP+ <=> 3-Oxotetradecanoyl-[acp] + NADPH + H+ (R04566, EC 1.1.1.100). Catalysed by 3-oxoacyl-[acyl-carrier protein] reductase: fabG.
(3R)-3-Hydroxytetradecanoyl-[acyl-carrier protein] <=> trans-Tetradec-2-enoyl-[acp]. (3R)-3-Hydroxytetradecanoyl-[acyl-carrier protein] <=> trans-Tetradec-2-enoyl-[acp] + H2O (R04568, EC 4.2.1.59). Catalysed by 3-hydroxyacyl-[acyl-carrier-protein] dehydratase: fabZ.
Tetradecanoyl-[acp] + Malonyl-[acyl-carrier protein] => 3-Oxohexadecanoyl-[acp]. Tetradecanoyl-[acp] + Malonyl-[acyl-carrier protein] <=> 3-Oxohexadecanoyl-[acp] + CO2 + Acyl-carrier protein (R04968, EC 2.3.1.179). Catalysed by 3-oxoacyl-[acyl-carrier-protein] synthase II: fabF.
3-Oxohexadecanoyl-[acp] <=> (3R)-3-Hydroxypalmitoyl-[acyl-carrier protein]. (3R)-3-Hydroxypalmitoyl-[acyl-carrier protein] + NADP+ <=> 3-Oxohexadecanoyl-[acp] + NADPH + H+ (R04543, EC 1.1.1.100). Catalysed by 3-oxoacyl-[acyl-carrier protein] reductase: fabG.
(3R)-3-Hydroxypalmitoyl-[acyl-carrier protein] <=> trans-Hexadec-2-enoyl-[acp]. (3R)-3-Hydroxypalmitoyl-[acyl-carrier protein] <=> trans-Hexadec-2-enoyl-[acp] + H2O (R04544, EC 4.2.1.59). Catalysed by 3-hydroxyacyl-[acyl-carrier-protein] dehydratase: fabZ.
Acyl-[acyl-carrier protein] + Malonyl-[acyl-carrier protein] => 3-Oxoacyl-[acyl-carrier protein]. Acyl-[acyl-carrier protein] + Malonyl-[acyl-carrier protein] <=> 3-Oxoacyl-[acyl-carrier protein] + CO2 + Acyl-carrier protein (R02768, EC 2.3.1.179). Catalysed by 3-oxoacyl-[acyl-carrier-protein] synthase II: fabF.
3-Oxoacyl-[acyl-carrier protein] <=> (3R)-3-Hydroxyacyl-[acyl-carrier protein]. (3R)-3-Hydroxyacyl-[acyl-carrier protein] + NADP+ <=> 3-Oxoacyl-[acyl-carrier protein] + NADPH + H+ (R02767, EC 1.1.1.100). Catalysed by 3-oxoacyl-[acyl-carrier protein] reductase: fabG.
(3R)-3-Hydroxyacyl-[acyl-carrier protein] <=> trans-2,3-Dehydroacyl-[acyl-carrier protein]. (3R)-3-Hydroxyacyl-[acyl-carrier protein] <=> trans-2,3-Dehydroacyl-[acyl-carrier protein] + H2O (R10208, EC 4.2.1.59). Catalysed by 3-hydroxyacyl-[acyl-carrier-protein] dehydratase: fabZ.
Hexadecanoyl-[acp] + Malonyl-[acyl-carrier protein] => 3-Oxostearoyl-[acp]. Hexadecanoyl-[acp] + Malonyl-[acyl-carrier protein] <=> 3-Oxostearoyl-[acp] + Acyl-carrier protein + CO2 (R07762, EC 2.3.1.179). Catalysed by 3-oxoacyl-[acyl-carrier-protein] synthase II: fabF.
3-Oxostearoyl-[acp] <=> (3R)-3-Hydroxyoctadecanoyl-[acyl-carrier protein]. 3-Oxostearoyl-[acp] + NADPH + H+ <=> (3R)-3-Hydroxyoctadecanoyl-[acyl-carrier protein] + NADP+ (R07763, EC 1.1.1.100). Catalysed by 3-oxoacyl-[acyl-carrier protein] reductase: fabG.
(3R)-3-Hydroxyoctadecanoyl-[acyl-carrier protein] <=> (2E)-Octadecenoyl-[acp]. (3R)-3-Hydroxyoctadecanoyl-[acyl-carrier protein] <=> (2E)-Octadecenoyl-[acp] + H2O (R07764, EC 2.3.1.-, 4.2.1.-). Catalysed by 3-hydroxyacyl-[acyl-carrier-protein] dehydratase: fabZ.
